Cell cycle organisation > DNA replication > initiation
Solanum lycopersicum, MapMan bin assignment (PLAZA 5.0)

Identifier: 13.2.2
Parent bin: Cell cycle organisation > DNA replication
Child terms with annotated genes: Cell cycle organisation > DNA replication > initiation > auxiliary factor (CDC45) (1); Cell cycle organisation > DNA replication > initiation > MCM8-9 auxiliary complex (2); Cell cycle organisation > DNA replication > initiation > CDC45-recruitment factor (MCM10) (1); Cell cycle organisation > DNA replication > initiation > replicated DNA checkpoint protein (TopBP1) (1); Cell cycle organisation > DNA replication > initiation > GINS DNA replication fork maintenance complex (4)

Cell cycle organisation > DNA replication > initiation > auxiliary factor (CDC45) (1):
- LOC101249010 (uncharacterized LOC101249010)

Cell cycle organisation > DNA replication > initiation > MCM8-9 auxiliary complex (2):
LOC101257594 Solyc01g105520.3

Cell cycle organisation > DNA replication > initiation > CDC45-recruitment factor (MCM10) (1):
LOC101255149

Cell cycle organisation > DNA replication > initiation > replicated DNA checkpoint protein (TopBP1) (1):
LOC101248303

Cell cycle organisation > DNA replication > initiation > GINS DNA replication fork maintenance complex (4):
- LOC101252143 (DNA replication complex GINS protein SLD5)
- LOC101265438 (DNA replication complex GINS protein PSF2)
- LOC101265731 (DNA replication complex GINS protein PSF3-like)
- LOC101252021 (uncharacterized LOC101252021)
